LPS lipid A biosynthesis in Metabacillus indicus

Class: Bacterial outer membrane biogenesis. Proteins placed by automatic annotation (unreviewed entries).

Member: UDP-N-acetylglucosamine diphosphorylase (EC 2.7.7.23); glucosamine-1-phosphate N-acetyltransferase (EC 2.3.1.157). Genes: glmU (GS18_0214755, A0A084GQS6)
  N-acetyl-alpha-D-glucosamine 1-phosphate + UTP + H(+) = UDP-N-acetyl-alpha-D-glucosamine + diphosphate [RHEA:13509]
  alpha-D-glucosamine 1-phosphate + acetyl-CoA = N-acetyl-alpha-D-glucosamine 1-phosphate + CoA + H(+) [RHEA:13725]
